Organism: Nitrosopumilus cobalaminigenes. Proteins placed by automatic annotation (unreviewed entries).

Sub-pathway: L-threonine from L-aspartate
Step 1 of 5: aspartate kinase (EC 2.7.2.4). Genes: C5F47_09060 (A0A7D5QYB8)
  L-aspartate + ATP = 4-phospho-L-aspartate + ADP [RHEA:23776]
Step 4 of 5: homoserine kinase (EC 2.7.1.39). Genes: thrB (C5F47_00205, A0A7D5R1A5)
  L-homoserine + ATP = O-phospho-L-homoserine + ADP + H(+) [RHEA:13985]
Step 5 of 5: threonine synthase (EC 4.2.3.1). Genes: C5F47_08120 (A0A7D5M2Y9)
  O-phospho-L-homoserine + H2O = L-threonine + phosphate [RHEA:10840]

Not placed at a step:
Other members. Genes: C5F47_05585 (A0A7D5M0Z0), asd (C5F47_08315, A0A7D5R3A9)

Pathway: L-threonine biosynthesis (amino-acid biosynthesis) in Nitrosopumilus cobalaminigenes.
